Glycolysis in Arthrobacter cheniae

Class: Carbohydrate degradation. Proteins placed by automatic annotation (unreviewed entries).

Sub-pathway: D-glyceraldehyde 3-phosphate and glycerone phosphate from D-glucose
Step 2 of 4: glucose-6-phosphate isomerase (EC 5.3.1.9). Genes: pgi (D6T63_10255, A0A3A5MCJ2)
  alpha-D-glucose 6-phosphate = beta-D-fructose 6-phosphate [RHEA:11816]
Step 3 of 4: 6-phosphofructokinase (EC 2.7.1.11). Genes: pfkA (D6T63_16490, A0A3A5M046), pfkA (D6T63_00690, A0A3A5MIG3)
  beta-D-fructose 6-phosphate + ATP = beta-D-fructose 1,6-bisphosphate + ADP + H(+) [RHEA:16109]
Step 4 of 4: fructose-bisphosphate aldolase (EC 4.1.2.13). Genes: D6T63_08675 (A0A3A5MB71)
  beta-D-fructose 1,6-bisphosphate = D-glyceraldehyde 3-phosphate + dihydroxyacetone phosphate [RHEA:14729]

Sub-pathway: D-glyceraldehyde 3-phosphate from glycerone phosphate
Step 1 of 1: triose-phosphate isomerase (EC 5.3.1.1). Genes: tpiA (D6T63_10300, A0A3A5MAE1)
  D-glyceraldehyde 3-phosphate = dihydroxyacetone phosphate [RHEA:18585]

Sub-pathway: pyruvate from D-glyceraldehyde 3-phosphate
Step 2 of 5: phosphoglycerate kinase (EC 2.7.2.3). Genes: pgk (D6T63_10305, A0A3A5MCT0)
  (2R)-3-phosphoglycerate + ATP = (2R)-3-phospho-glyceroyl phosphate + ADP [RHEA:14801]
Step 3 of 5: phosphoglycerate mutase (2,3-diphosphoglycerate-dependent) (EC 5.4.2.11); phosphoglycerate mutase (2,3-diphosphoglycerate-independent) (EC 5.4.2.12). Genes: gpmA (D6T63_07990, A0A3A5M1E5)
  (2R)-2-phosphoglycerate = (2R)-3-phosphoglycerate [RHEA:15901]
Step 4 of 5: phosphopyruvate hydratase (EC 4.2.1.11). Genes: eno (D6T63_07275, A0A3A5M9F2)
  (2R)-2-phosphoglycerate = phosphoenolpyruvate + H2O [RHEA:10164]
Step 5 of 5: pyruvate kinase (EC 2.7.1.40). Genes: pyk (D6T63_10710, A0A3A5M697)
  pyruvate + ATP = phosphoenolpyruvate + ADP + H(+) [RHEA:18157]
